DTTP biosynthesis in Mycolicibacterium hodleri

Class: Pyrimidine metabolism. Proteins placed by automatic annotation (unreviewed entries).

Member: thymidylate synthase (EC 2.1.1.45). Genes: thyA (EAH80_03750, A0A502EH16), thyA (D8S82_16135, A0A544W063)
  dUMP + (6R)-5,10-methylene-5,6,7,8-tetrahydrofolate = 7,8-dihydrofolate + dTMP [RHEA:12104]
